Pathway: Thiamine metabolism - Jeongeupia wiesaeckerbachi
KEGG pathway jwk00730
Organism: Jeongeupia wiesaeckerbachi (Prokaryotes > Bacteria > Betaproteobacteria > Jeongeupia)
The steps and any description are KEGG's general ones. This genome's genes are matched to them by orthology.
Only part of this genome's gene assignments is listed here.
Class: Metabolism > Metabolism of cofactors and vitamins

Thiamine salvage pathway, HMP/HET => TMP (module M00899, complete in this genome):
1. 5-(2-Hydroxyethyl)-4-methylthiazole => 4-Methyl-5-(2-phosphooxyethyl)thiazole. ATP + 5-(2-Hydroxyethyl)-4-methylthiazole <=> ADP + 4-Methyl-5-(2-phosphooxyethyl)thiazole (R04448, EC 2.7.1.50). Catalysed by hydroxyethylthiazole kinase: thiM (R0382_000935).
2. New starting compound: 4-Amino-5-hydroxymethyl-2-methylpyrimidine => 4-Amino-2-methyl-5-(phosphooxymethyl)pyrimidine. Reaction R03471.
3. 4-Amino-2-methyl-5-(phosphooxymethyl)pyrimidine => 4-Amino-5-hydroxymethyl-2-methylpyrimidine diphosphate. Reaction R04509.
4. 4-Amino-5-hydroxymethyl-2-methylpyrimidine diphosphate + 4-Methyl-5-(2-phosphooxyethyl)thiazole => Thiamin monophosphate. 4-Amino-5-hydroxymethyl-2-methylpyrimidine diphosphate + 4-Methyl-5-(2-phosphooxyethyl)thiazole <=> Diphosphate + Thiamin monophosphate (R03223, EC 2.5.1.3). Catalysed by thiamine-phosphate pyrophosphorylase: thiE (R0382_000934).

Thiamine biosynthesis, archaea, AIR (+ NAD+) => TMP/TPP (module M00896, partly present):
1. Glycine + NAD+ => ADP-5-ethyl-4-methylthiazole-2-carboxylate. Reaction R12026.
2. ADP-5-ethyl-4-methylthiazole-2-carboxylate => 2-(2-Carboxy-4-methylthiazol-5-yl)ethyl phosphate. Reaction R10711.
3. New starting compound: Aminoimidazole ribotide => 4-Amino-2-methyl-5-(phosphooxymethyl)pyrimidine. Aminoimidazole ribotide + S-Adenosyl-L-methionine <=> 4-Amino-2-methyl-5-(phosphooxymethyl)pyrimidine + 5'-Deoxyadenosine + L-Methionine + Formate + CO (R03472, EC 4.1.99.17). Catalysed by phosphomethylpyrimidine synthase: thiC (R0382_001469).
4. 4-Amino-2-methyl-5-(phosphooxymethyl)pyrimidine => 4-Amino-5-hydroxymethyl-2-methylpyrimidine diphosphate. Reaction R04509.
5. 4-Amino-5-hydroxymethyl-2-methylpyrimidine diphosphate + 2-(2-Carboxy-4-methylthiazol-5-yl)ethyl phosphate => Thiamin monophosphate. 4-Amino-5-hydroxymethyl-2-methylpyrimidine diphosphate + 2-(2-Carboxy-4-methylthiazol-5-yl)ethyl phosphate <=> Thiamin monophosphate + Diphosphate + CO2 (R10712, EC 2.5.1.3). Catalysed by thiamine-phosphate pyrophosphorylase: thiE.
6. Thiamin monophosphate => Thiamin diphosphate. ATP + Thiamin monophosphate <=> ADP + Thiamin diphosphate (R00617, EC 2.7.4.16). Catalysed by thiamine-monophosphate kinase: thiL (R0382_002697).

Further reactions:
Thiamin monophosphate => Thiamine. Thiamin monophosphate + H2O <=> Thiamine + Orthophosphate (R02135, EC 3.1.3.100). Catalysed by ribosome biogenesis GTPase / thiamine phosphate phosphatase: rsgA (R0382_003285).
Thiamin diphosphate => Thiamin monophosphate. Thiamin diphosphate + H2O <=> Thiamin monophosphate + Orthophosphate (R00615, EC 3.6.1.-). Catalysed by ribosome biogenesis GTPase / thiamine phosphate phosphatase: rsgA.
Thiamin diphosphate => Thiamin triphosphate. Thiamin diphosphate + ADP <=> Thiamin triphosphate + AMP (R11319, EC 2.7.4.3). Catalysed by adenylate kinase: adk (R0382_000399).
D-Glyceraldehyde 3-phosphate + Pyruvate => 1-Deoxy-D-xylulose 5-phosphate. Pyruvate + D-Glyceraldehyde 3-phosphate <=> 1-Deoxy-D-xylulose 5-phosphate + CO2 (R05636, EC 2.2.1.7). Catalysed by 1-deoxy-D-xylulose-5-phosphate synthase: dxs (R0382_000039).

Modules complete in this genome:
Thiamine salvage pathway, HMP/HET => TMP (M00899)
